Organism: Mucilaginibacter frigoritolerans. Proteins placed by automatic annotation (unreviewed entries).

Sub-pathway: 7,8-diaminononanoate from 8-amino-7-oxononanoate (SAM route)
Step 1 of 1: adenosylmethionine--8-amino-7-oxononanoate transaminase (EC 2.6.1.62). Genes: bioA (JN11_03200, A0A562TWZ7)
  (8S)-8-amino-7-oxononanoate + S-adenosyl-L-methionine = S-adenosyl-4-methylsulfanyl-2-oxobutanoate + (7R,8S)-7,8-diammoniononanoate [RHEA:16861]

Sub-pathway: biotin from 7,8-diaminononanoate
Step 1 of 2: dethiobiotin synthase (EC 6.3.3.3). Genes: bioD (JN11_03218, A0A562TWZ1)
  (7R,8S)-7,8-diammoniononanoate + CO2 + ATP = (4R,5S)-dethiobiotin + ADP + phosphate + 3 H(+) [RHEA:15805]
  (7R,8S)-8-amino-7-(carboxyamino)nonanoate + ATP = (4R,5S)-dethiobiotin + ADP + phosphate + H(+) [RHEA:63684]
Step 2 of 2: biotin synthase (EC 2.8.1.6). Genes: bioB (JN11_03139, A0A562TZ48)
  (4R,5S)-dethiobiotin + (sulfur carrier)-SH + 2 reduced [2Fe-2S]-[ferredoxin] + 2 S-adenosyl-L-methionine = (sulfur carrier)-H + biotin + 2 5'-deoxyadenosine + 2 L-methionine + 2 oxidized [2Fe-2S]-[ferredoxin] [RHEA:22060]

Pathway: biotin biosynthesis (cofactor biosynthesis) in Mucilaginibacter frigoritolerans.
